Organism: Singulisphaera acidiphila DSM 18658, genome GCF_000242455.2 (Planctomycetota); 16 of 20 orthologous groups of one pathway present.

- PurF, Glutamine phosphoribosylpyrophosphate amidotransferase (COG0034; EC 2.4.2.14): SINAC_RS04090 (WP_015244427.1, 304 aa), SINAC_RS11195 (WP_015245748.1, 535 aa)
  5-phospho-beta-D-ribosylamine + L-glutamate + diphosphate = 5-phospho-alpha-D-ribose 1-diphosphate + L-glutamine + H2O
- PurD, Phosphoribosylamine-glycine ligase (COG0151; EC 6.3.4.13): SINAC_RS15025 (WP_015246494.1, 505 aa)
  5-phospho-beta-D-ribosylamine + glycine + ATP = N(1)-(5-phospho-beta-D-ribosyl)glycinamide + ADP + phosphate + H(+)
- PurN, Folate-dependent phosphoribosylglycinamide formyltransferase (COG0299; EC 2.1.2.2): SINAC_RS07700 (WP_015245121.1, 219 aa)
  N(1)-(5-phospho-beta-D-ribosyl)glycinamide + (6R)-10-formyltetrahydrofolate = N(2)-formyl-N(1)-(5-phospho-beta-D-ribosyl)glycinamide + (6S)-5,6,7,8-tetrahydrofolate + H(+)
- PurL1, Phosphoribosylformylglycinamidine (FGAM) synthase, synthetase domain (COG0046; EC 6.3.5.3): SINAC_RS26605 (WP_026012085.1, 956 aa)
  N(2)-formyl-N(1)-(5-phospho-beta-D-ribosyl)glycinamide + L-glutamine + ATP + H2O = 2-formamido-N(1)-(5-O-phospho-beta-D-ribosyl)acetamidine + L-glutamate + ADP + phosphate + H(+)
- PurL2, Phosphoribosylformylglycinamidine (FGAM) synthase, glutamine amidotransferase domain (COG0047; EC 6.3.5.3): SINAC_RS26595 (WP_015248672.1, 258 aa)
  N(2)-formyl-N(1)-(5-phospho-beta-D-ribosyl)glycinamide + L-glutamine + ATP + H2O = 2-formamido-N(1)-(5-O-phospho-beta-D-ribosyl)acetamidine + L-glutamate + ADP + phosphate + H(+)
- PurS, Phosphoribosylformylglycinamidine (FGAM) synthase, PurS subunit (COG1828; EC 6.3.5.3): SINAC_RS26605 (WP_026012085.1, 956 aa)
  N(2)-formyl-N(1)-(5-phospho-beta-D-ribosyl)glycinamide + L-glutamine + ATP + H2O = 2-formamido-N(1)-(5-O-phospho-beta-D-ribosyl)acetamidine + L-glutamate + ADP + phosphate + H(+)
- PurM, Phosphoribosylaminoimidazole (AIR) synthetase (COG0150; EC 6.3.3.1): SINAC_RS32000 (WP_015249690.1, 358 aa)
  2-formamido-N(1)-(5-O-phospho-beta-D-ribosyl)acetamidine + ATP = 5-amino-1-(5-phospho-beta-D-ribosyl)imidazole + ADP + phosphate + H(+)
- PurK, Phosphoribosylaminoimidazole carboxylase (NCAIR synthetase) (COG0026; EC 6.3.4.18): SINAC_RS27050 (WP_015248755.1, 390 aa)
  5-amino-1-(5-phospho-beta-D-ribosyl)imidazole + hydrogencarbonate + ATP = 5-carboxyamino-1-(5-phospho-D-ribosyl)imidazole + ADP + phosphate + 2 H(+)
- PurE, Phosphoribosylcarboxyaminoimidazole (NCAIR) mutase (COG0041; EC 5.4.99.18): SINAC_RS27045 (WP_015248754.1, 163 aa)
  5-carboxyamino-1-(5-phospho-D-ribosyl)imidazole + H(+) = 5-amino-1-(5-phospho-D-ribosyl)imidazole-4-carboxylate
- PurC, Phosphoribosylaminoimidazole-succinocarboxamide (SAICAR) synthase (COG0152; EC 6.3.2.6): SINAC_RS29265 (WP_015249172.1, 296 aa)
  5-amino-1-(5-phospho-D-ribosyl)imidazole-4-carboxylate + L-aspartate + ATP = (2S)-2-[5-amino-1-(5-phospho-beta-D-ribosyl)imidazole-4-carboxamido]succinate + ADP + phosphate + 2 H(+)
- PurB, Adenylosuccinate lyase (COG0015; EC 4.3.2.2): SINAC_RS25840 (WP_015248517.1, 476 aa)
  (1) N(6)-(1,2-dicarboxyethyl)-AMP = fumarate + AMP. (2) (2S)-2-[5-amino-1-(5-phospho-beta-D-ribosyl)imidazole-4-carboxamido]succinate = 5-amino-1-(5-phospho-beta-D-ribosyl)imidazole-4-carboxamide + fumarate
- PurH, Phosphoribosylaminoimidazolecarboxamide formyltransferase (AICAR transformylase) (COG0138; EC 2.1.2.3): SINAC_RS32950 (WP_015249872.1, 532 aa)
  (6R)-10-formyltetrahydrofolate + 5-amino-1-(5-phospho-beta-D-ribosyl)imidazole-4-carboxamide = 5-formamido-1-(5-phospho-D-ribosyl)imidazole-4-carboxamide + (6S)-5,6,7,8-tetrahydrofolate
- PurA, Adenylosuccinate synthase (COG0104; EC 6.3.4.4): SINAC_RS33345 (WP_015249942.1, 435 aa)
  IMP + L-aspartate + GTP = N(6)-(1,2-dicarboxyethyl)-AMP + GDP + phosphate + 2 H(+)
- GuaB, IMP dehydrogenase/GMP reductase (COG0516; EC 1.1.1.205): SINAC_RS36915 (WP_015250637.1, 502 aa)
  IMP + NAD(+) + H2O = XMP + NADH + H(+)
- GuaA1, GMP synthase, glutamine amidotransferase domain (COG0518; EC 6.3.5.2): SINAC_RS11500 (WP_015245807.1, 520 aa)
  XMP + L-glutamine + ATP + H2O = GMP + L-glutamate + AMP + diphosphate + 2 H(+)
- GuaA2, GMP synthase, PP-ATPase domain/subunit (COG0519; EC 6.3.5.2): SINAC_RS11500 (WP_015245807.1, 520 aa)
  XMP + L-glutamine + ATP + H2O = GMP + L-glutamate + AMP + diphosphate + 2 H(+)
Not found in this genome: PurT (COG0027), PurU (COG0788), PurP (COG1759), PurO (COG3363)

Pathway or system: Purine biosynthesis.
